Pathway: Other glycan degradation - Brevibacillus parabrevis
KEGG pathway bpab00511
Organism: Brevibacillus parabrevis (Prokaryotes > Bacteria > Bacilli > Brevibacillus)
Projected from a reference pathway through KEGG orthologs, so not all of it need apply to this organism.
Class: Metabolism > Glycan biosynthesis and metabolism

## Genes
  ebgA (PSE45_27635): beta-galactosidase subunit alpha [K12111; EC 3.2.1.23]
